PlantSEED subsystem: Niacin, NAD and NADP biosynthesis

Organism: Coccomyxa subellipsoidea C-169. PlantSEED functional roles with their genes and reactions; genes were assigned by protein similarity to curated Arabidopsis enzymes.

NADH pyrophosphatase (EC 3.6.1.22)
  genes: 49188
  H2O + NAD => AMP + 2 H+ + Nicotinamide ribonucleotide
NUDIX hydrolase, NAD diphosphatase (EC 3.6.1.22)
  genes: 6454
  H2O + NAD => AMP + 2 H+ + Nicotinamide ribonucleotide
Nicotinamide-nucleotide adenylyltransferase (EC 2.7.7.1), eukaryotic PNAT family
  genes: 30844
  ATP + H+ + Nicotinamide ribonucleotide <=> NAD + PPi
  ATP + H+ + Nicotinate ribonucleotide <=> PPi + Deamido-NAD
NAD kinase (EC 2.7.1.23)
  genes: 49005, 63074
  ATP + NAD <=> NADP + ADP + H+
Pyridoxamine 5'-phosphate oxidase (EC 1.4.3.5)
  genes: 29912
  O2 + Pyridoxine phosphate => Pyridoxal phosphate + H2O2
  H2O + O2 + Pyridoxamine phosphate => NH3 + Pyridoxal phosphate + H2O2
L-aspartate oxidase (EC 1.4.3.16)
  genes: 47995
  O2 + L-Aspartate => H2O2 + Iminoaspartate
Quinolinate synthetase (EC 2.5.1.72)
  genes: 23649
  Glycerone-phosphate + Iminoaspartate => 2 H2O + Phosphate + H+ + Quinolinate
Quinolinate phosphoribosyltransferase [decarboxylating] (EC 2.4.2.19)
  genes: 20295
  CO2 + PPi + Nicotinate ribonucleotide <=> 2 H+ + PRPP + Quinolinate
5'-nucleotidase (EC 3.1.3.5)
  genes: 58585, 16740
  H2O + Nicotinamide ribonucleotide <=> Phosphate + N-Ribosylnicotinamide
  H2O + CMP => Phosphate + Cytidine
  H2O + UMP => Phosphate + Uridine
NADH dehydrogenase [ubiquinone] (EC 1.6.5.3) mitochondrial-encoded chain 3, ND3
  genes: 21172
  NADH [inside] + 5 H+ [inside] + Ubiquinone-8 [inside] => NAD [inside] + 4 H+ [outside] + Ubiquinol-8 [inside]
NADH dehydrogenase [ubiquinone] 1 alpha subcomplex subunit 1
  genes: 53289
  NADH [inside] + 5 H+ [inside] + Ubiquinone-8 [inside] => NAD [inside] + 4 H+ [outside] + Ubiquinol-8 [inside]
NADH dehydrogenase [ubiquinone] 1 alpha subcomplex subunit 12
  genes: 53665
  NADH [inside] + 5 H+ [inside] + Ubiquinone-8 [inside] => NAD [inside] + 4 H+ [outside] + Ubiquinol-8 [inside]
NADH dehydrogenase [ubiquinone] 1 alpha subcomplex subunit 13
  genes: 25259
  NADH [inside] + 5 H+ [inside] + Ubiquinone-8 [inside] => NAD [inside] + 4 H+ [outside] + Ubiquinol-8 [inside]
NADH dehydrogenase [ubiquinone] 1 alpha subcomplex subunit 2
  genes: 52115
  NADH [inside] + 5 H+ [inside] + Ubiquinone-8 [inside] => NAD [inside] + 4 H+ [outside] + Ubiquinol-8 [inside]
NADH dehydrogenase [ubiquinone] 1 alpha subcomplex subunit 6
  genes: 40238
  NADH [inside] + 5 H+ [inside] + Ubiquinone-8 [inside] => NAD [inside] + 4 H+ [outside] + Ubiquinol-8 [inside]
NADH dehydrogenase [ubiquinone] 1 alpha subcomplex subunit 8
  genes: 53890
  NADH [inside] + 5 H+ [inside] + Ubiquinone-8 [inside] => NAD [inside] + 4 H+ [outside] + Ubiquinol-8 [inside]
NADH dehydrogenase [ubiquinone] 1 alpha subcomplex subunit 9
  genes: 32258
  NADH [inside] + 5 H+ [inside] + Ubiquinone-8 [inside] => NAD [inside] + 4 H+ [outside] + Ubiquinol-8 [inside]
NADH dehydrogenase [ubiquinone] 1 beta subcomplex subunit 10
  genes: 28734
  NADH [inside] + 5 H+ [inside] + Ubiquinone-8 [inside] => NAD [inside] + 4 H+ [outside] + Ubiquinol-8 [inside]
NADH dehydrogenase [ubiquinone] 1 beta subcomplex subunit 2
  genes: 33883
  NADH [inside] + 5 H+ [inside] + Ubiquinone-8 [inside] => NAD [inside] + 4 H+ [outside] + Ubiquinol-8 [inside]
NADH dehydrogenase [ubiquinone] 1 beta subcomplex subunit 3
  genes: 33208
  NADH [inside] + 5 H+ [inside] + Ubiquinone-8 [inside] => NAD [inside] + 4 H+ [outside] + Ubiquinol-8 [inside]
NADH dehydrogenase [ubiquinone] 1 beta subcomplex subunit 7
  genes: 53064
  NADH [inside] + 5 H+ [inside] + Ubiquinone-8 [inside] => NAD [inside] + 4 H+ [outside] + Ubiquinol-8 [inside]
NADH dehydrogenase [ubiquinone] 1 beta subcomplex subunit 8
  genes: 52742
  NADH [inside] + 5 H+ [inside] + Ubiquinone-8 [inside] => NAD [inside] + 4 H+ [outside] + Ubiquinol-8 [inside]
NADH dehydrogenase [ubiquinone] 1 beta subcomplex subunit 9
  genes: 53668
  NADH [inside] + 5 H+ [inside] + Ubiquinone-8 [inside] => NAD [inside] + 4 H+ [outside] + Ubiquinol-8 [inside]
NADH dehydrogenase [ubiquinone] flavoprotein 1 (EC 1.6.5.3) (EC 1.6.99.3)
  genes: 22252
  NADH [inside] + 5 H+ [inside] + Ubiquinone-8 [inside] => NAD [inside] + 4 H+ [outside] + Ubiquinol-8 [inside]
NADH dehydrogenase [ubiquinone] flavoprotein 2 (EC 1.6.5.3) (EC 1.6.99.3)
  genes: 18421
  NADH [inside] + 5 H+ [inside] + Ubiquinone-8 [inside] => NAD [inside] + 4 H+ [outside] + Ubiquinol-8 [inside]
NADH dehydrogenase [ubiquinone] iron-sulfur protein 1 (EC 1.6.5.3) (EC 1.6.99.3)
  genes: 25314
  NADH [inside] + 5 H+ [inside] + Ubiquinone-8 [inside] => NAD [inside] + 4 H+ [outside] + Ubiquinol-8 [inside]
NADH dehydrogenase [ubiquinone] iron-sulfur protein 4
  genes: 24641
  NADH [inside] + 5 H+ [inside] + Ubiquinone-8 [inside] => NAD [inside] + 4 H+ [outside] + Ubiquinol-8 [inside]
NADH dehydrogenase [ubiquinone] iron-sulfur protein 5
  genes: 52584
  NADH [inside] + 5 H+ [inside] + Ubiquinone-8 [inside] => NAD [inside] + 4 H+ [outside] + Ubiquinol-8 [inside]
NADH dehydrogenase [ubiquinone] iron-sulfur protein 6
  genes: 20950
  NADH [inside] + 5 H+ [inside] + Ubiquinone-8 [inside] => NAD [inside] + 4 H+ [outside] + Ubiquinol-8 [inside]
NADH dehydrogenase [ubiquinone] iron-sulfur protein 7 (EC 1.6.5.3) (EC 1.6.99.3)
  genes: 52404
  NADH [inside] + 5 H+ [inside] + Ubiquinone-8 [inside] => NAD [inside] + 4 H+ [outside] + Ubiquinol-8 [inside]
NADH dehydrogenase [ubiquinone] iron-sulfur protein 8 (EC 1.6.5.3) (EC 1.6.99.3)
  genes: 17250
  NADH [inside] + 5 H+ [inside] + Ubiquinone-8 [inside] => NAD [inside] + 4 H+ [outside] + Ubiquinol-8 [inside]
NAD synthetase (EC 6.3.1.5)
  genes: 15714
  ATP + NH3 + Deamido-NAD <=> NAD + PPi + AMP + H+
Nicotinamidase (EC 3.5.1.19), plant/cyanobacterial family
  genes: 24411
  H2O + Nicotinamide <=> NH3 + Niacin
Nicotinate-nucleotide adenylyltransferase (EC 2.7.7.18), eukaryotic PNAT family
  genes: 30844
  ATP + H+ + Nicotinate ribonucleotide <=> PPi + Deamido-NAD

Class: Cofactors

MetaCyc pathways covered: NAD/NADH phosphorylation and dephosphorylation; pyridine nucleotide cycling (plants); NAD de novo biosynthesis I (from aspartate)